A KEGG organism pathway
Organism: Syntrophus aciditrophicus (Prokaryotes > Bacteria > Thermodesulfobacteriota > Syntrophus)
Derived from the reference map by orthology, which does not show that the pathway is active here.

## Interactions and regulation (reference wiring, genes placed by orthology)
Key: -> activation, -| inhibition, => induced expression, =| repressed expression, --- binding, -+- dissociation, ..> indirect effect, -/- lost interaction, ... state change.
SYN_01729 [ptsI] -> SYN_01728 [ptsH] (phosphorylation)
SYN_01728 [ptsH] -> the complex of SYN_01727 [manZ] + SYN_02844 [manXa] (phosphorylation)
The complex of SYN_01727 [manZ] + SYN_02844 [manXa] is linked to D-Mannose 6-phosphate (relation type not given)
D-Mannose is linked to the complex of SYN_01727 [manZ] + SYN_02844 [manXa] (relation type not given)
Nitrogen is linked to SYN_00943 [ptsN] (relation type not given)

## Genes
SYN_01729: phosphoenolpyruvate-protein phosphotransferase [K08483; EC 2.7.3.9]
SYN_01728: phosphocarrier protein HPr [K02784]
SYN_02844: pts system fructose IIA component [K02793; EC 2.7.1.191]
SYN_01727: PTS system mannose/fructose/sorbose family IID component protein [K02796]
SYN_00943: nitrogen regulatory IIA protein [K02806; EC 2.7.1.-]

This pathway is Phosphotransferase system (PTS) - Syntrophus aciditrophicus.
KEGG pathway sat02060
Class: Environmental Information Processing > Membrane transport
